Organism: Bartonella ancashensis. Proteins placed by automatic annotation (unreviewed entries).

Sub-pathway: isopentenyl diphosphate from 1-deoxy-D-xylulose 5-phosphate
Step 3 of 6: 4-(cytidine 5'-diphospho)-2-C-methyl-D-erythritol kinase (EC 2.7.1.148). Genes: ispE (PU02_1260, A0A0M4M4H4)
  4-CDP-2-C-methyl-D-erythritol + ATP = 4-CDP-2-C-methyl-D-erythritol 2-phosphate + ADP + H(+) [RHEA:18437]
Step 4 of 6: 2-C-methyl-D-erythritol 2,4-cyclodiphosphate synthase (EC 4.6.1.12); 2-C-methyl-D-erythritol 4-phosphate cytidylyltransferase (EC 2.7.7.60). Genes: ispDF (PU02_1118, A0A0M4LH62)
  4-CDP-2-C-methyl-D-erythritol 2-phosphate = 2-C-methyl-D-erythritol 2,4-cyclic diphosphate + CMP [RHEA:23864]
  2-C-methyl-D-erythritol 4-phosphate + CTP + H(+) = 4-CDP-2-C-methyl-D-erythritol + diphosphate [RHEA:13429]
Step 5 of 6: (E)-4-hydroxy-3-methylbut-2-enyl-diphosphate synthase (flavodoxin) (EC 1.17.7.3). Genes: ispG (PU02_0342, A0A0M4LHU2)
  (2E)-4-hydroxy-3-methylbut-2-enyl diphosphate + oxidized [flavodoxin] + H2O + 2 H(+) = 2-C-methyl-D-erythritol 2,4-cyclic diphosphate + reduced [flavodoxin] [RHEA:43604]
Step 6 of 6: 4-hydroxy-3-methylbut-2-enyl diphosphate reductase (EC 1.17.7.4). Genes: ispH (PU02_1240, A0A0M4M6Z9)
  isopentenyl diphosphate + 2 oxidized [2Fe-2S]-[ferredoxin] + H2O = (2E)-4-hydroxy-3-methylbut-2-enyl diphosphate + 2 reduced [2Fe-2S]-[ferredoxin] + 2 H(+) [RHEA:24488]
  dimethylallyl diphosphate + 2 oxidized [2Fe-2S]-[ferredoxin] + H2O = (2E)-4-hydroxy-3-methylbut-2-enyl diphosphate + 2 reduced [2Fe-2S]-[ferredoxin] + 2 H(+) [RHEA:24825]

Pathway: isopentenyl diphosphate biosynthesis via DXP pathway (isoprenoid biosynthesis) in Bartonella ancashensis.
